L-threonine biosynthesis in Rasiella rasia

Class: Amino-acid biosynthesis. Proteins placed by automatic annotation (unreviewed entries).

Sub-pathway: L-threonine from L-aspartate
Step 1 of 5: aspartate kinase (EC 2.7.2.4). Genes: G5B37_09350 (A0A6G6GMH9)
  L-aspartate + ATP = 4-phospho-L-aspartate + ADP [RHEA:23776]
Step 2 of 5: aspartate-semialdehyde dehydrogenase (EC 1.2.1.11). Genes: asd (G5B37_09790, A0A6G6GMN6)
  L-aspartate 4-semialdehyde + phosphate + NADP(+) = 4-phospho-L-aspartate + NADPH + H(+) [RHEA:24284]
Step 3 of 5: homoserine dehydrogenase (EC 1.1.1.3). Genes: G5B37_06665 (A0A6G6GL56)
  L-homoserine + NAD(+) = L-aspartate 4-semialdehyde + NADH + H(+) [RHEA:15757]
  L-homoserine + NADP(+) = L-aspartate 4-semialdehyde + NADPH + H(+) [RHEA:15761]
